Pathway: One carbon pool by folate - Virgibacillus sp. 6R
KEGG pathway vig00670
Organism: Virgibacillus sp. 6R (Prokaryotes > Bacteria > Bacilli > Virgibacillus)
Projected from a reference pathway through KEGG orthologs, so not all of it need apply to this organism.
Class: Metabolism > Metabolism of cofactors and vitamins

C1-unit interconversion, prokaryotes (module M00140, complete in this genome):
1) Tetrahydrofolate <=> 5,10-Methylenetetrahydrofolate. 5,10-Methylenetetrahydrofolate + Glycine + H2O <=> Tetrahydrofolate + L-Serine (R00945, EC 2.1.2.1). Catalysed by glycine hydroxymethyltransferase: BKP57_08295.
2) 5,10-Methylenetetrahydrofolate <=> 5,10-Methenyltetrahydrofolate. 5,10-Methylenetetrahydrofolate + NADP+ <=> 5,10-Methenyltetrahydrofolate + NADPH (R01220, EC 1.5.1.5). Catalysed by methylenetetrahydrofolate dehydrogenase (NADP+) / methenyltetrahydrofolate cyclohydrolase: BKP57_00680.
3) 5,10-Methenyltetrahydrofolate <=> 10-Formyltetrahydrofolate. 5,10-Methenyltetrahydrofolate + H2O <=> 10-Formyltetrahydrofolate + H+ (R01655, EC 3.5.4.9). Catalysed by methylenetetrahydrofolate dehydrogenase (NADP+) / methenyltetrahydrofolate cyclohydrolase: BKP57_00680.
4) 10-Formyltetrahydrofolate <=> Tetrahydrofolate. Tetrahydrofolate + Formate + ATP <=> ADP + Orthophosphate + 10-Formyltetrahydrofolate (R00943, EC 6.3.4.3). Catalysed by formate--tetrahydrofolate ligase: BKP57_21055.

Betaine biosynthesis, choline => betaine (module M00555, complete in this genome):
1) Choline => Betaine aldehyde. Choline + NAD+ <=> Betaine aldehyde + NADH + H+ (R08557, EC 1.1.1.1). Catalysed by choline dehydrogenase: BKP57_06865. Alternatively: Choline + NADP+ <=> Betaine aldehyde + NADPH + H+ (R08558, EC 1.1.1.1). Catalysed by choline dehydrogenase: BKP57_06865.
2) Betaine aldehyde => Betaine. Betaine aldehyde + NAD+ + H2O <=> Betaine + NADH + 2 H+ (R02565, EC 1.2.1.8). Catalysed by betaine-aldehyde dehydrogenase: BKP57_06860. Alternatively: Betaine aldehyde + NADP+ + H2O <=> Betaine + NADPH + 2 H+ (R02566, EC 1.2.1.8). Catalysed by betaine-aldehyde dehydrogenase: BKP57_06860.

Further reactions:
Betaine => N,N-Dimethylglycine. Betaine + L-Homocysteine <=> N,N-Dimethylglycine + L-Methionine (R02821, EC 2.1.1.5). Catalysed by betaine-homocysteine S-methyltransferase: BKP57_05720.
L-Methionine => S-Adenosyl-L-methionine. Orthophosphate + Diphosphate + S-Adenosyl-L-methionine <=> ATP + L-Methionine + H2O (R00177, EC 2.5.1.6). Catalysed by S-adenosylmethionine synthetase: BKP57_02935, BKP57_14215.
5-Methyltetrahydrofolate <=> Tetrahydrofolate. 5-Methyltetrahydrofolate + L-Homocysteine <=> Tetrahydrofolate + L-Methionine (R00946, EC 2.1.1.13). Catalysed by methionine synthase / methylenetetrahydrofolate reductase (NADH): BKP57_12020.
Tetrahydrofolate <=> 5,10-Methylenetetrahydrofolate. [Protein]-S8-aminomethyldihydrolipoyllysine + Tetrahydrofolate <=> Dihydrolipoylprotein + 5,10-Methylenetetrahydrofolate + Ammonia (R04125, EC 2.1.2.10). Catalysed by glycine cleavage system T protein (aminomethyltransferase): BKP57_00790.
5,10-Methylenetetrahydrofolate <=> Dihydrofolate. dUMP + 5,10-Methylenetetrahydrofolate <=> Dihydrofolate + dTMP (R02101, EC 2.1.1.45). Catalysed by thymidylate synthase: BKP57_15170, BKP57_21035.
Dihydrofolate <=> Tetrahydrofolate. Tetrahydrofolate + NAD+ <=> Dihydrofolate + NADH + H+ (R00936, EC 1.5.1.3). Catalysed by dihydrofolate reductase: BKP57_21030.
Dihydrofolate <=> Tetrahydrofolate. Tetrahydrofolate + NADP+ <=> Dihydrofolate + NADPH + H+ (R00939, EC 1.5.1.3). Catalysed by dihydrofolate reductase: BKP57_21030.
5,10-Methylenetetrahydrofolate => 5-Methyltetrahydrofolate. 5-Methyltetrahydrofolate + NAD+ <=> 5,10-Methylenetetrahydrofolate + NADH + H+ (R07168, EC 1.5.1.54). Catalysed by methionine synthase / methylenetetrahydrofolate reductase (NADH): BKP57_12020.
5,10-Methenyltetrahydrofolate => Folinic acid. Folinic acid <=> 5,10-Methenyltetrahydrofolate + H2O (R02300, EC 2.1.2.10). Catalysed by glycine cleavage system T protein (aminomethyltransferase): BKP57_00790.
Folinic acid => 5,10-Methenyltetrahydrofolate. ATP + Folinic acid + H+ <=> ADP + Orthophosphate + 5,10-Methenyltetrahydrofolate (R02301, EC 6.3.3.2). Catalysed by 5-formyltetrahydrofolate cyclo-ligase: BKP57_00895.
5,10-Methenyltetrahydrofolate => Tetrahydrofolate. 5'-Phosphoribosylglycinamide + 5,10-Methenyltetrahydrofolate + H2O <=> 5'-Phosphoribosyl-N-formylglycinamide + Tetrahydrofolate (R04326, EC 2.1.2.2). Catalysed by phosphoribosylglycinamide formyltransferase 1: BKP57_06005.
10-Formyltetrahydrofolate => Tetrahydrofolate. 10-Formyltetrahydrofolate + H2O <=> Formate + Tetrahydrofolate (R00944, EC 3.5.1.10). Catalysed by formyltetrahydrofolate deformylase: BKP57_17130.
10-Formyltetrahydrofolate <=> Tetrahydrofolate. 10-Formyltetrahydrofolate + 5'-Phosphoribosylglycinamide <=> Tetrahydrofolate + 5'-Phosphoribosyl-N-formylglycinamide (R04325, EC 2.1.2.2). Catalysed by phosphoribosylglycinamide formyltransferase 1: BKP57_06005.
10-Formyltetrahydrofolate <=> Tetrahydrofolate. 10-Formyltetrahydrofolate + 1-(5'-Phosphoribosyl)-5-amino-4-imidazolecarboxamide <=> Tetrahydrofolate + 1-(5'-Phosphoribosyl)-5-formamido-4-imidazolecarboxamide (R04560, EC 2.1.2.3). Catalysed by phosphoribosylaminoimidazolecarboxamide formyltransferase / IMP cyclohydrolase: BKP57_06000.
Folate => Tetrahydrofolate. Tetrahydrofolate + 2 NAD+ <=> Folate + 2 NADH + 2 H+ (R00937, EC 1.5.1.3). Catalysed by dihydrofolate reductase: BKP57_21030.
Folate => Tetrahydrofolate. Tetrahydrofolate + 2 NADP+ <=> Folate + 2 NADPH + 2 H+ (R00940, EC 1.5.1.3). Catalysed by dihydrofolate reductase: BKP57_21030.
Folate <=> Dihydrofolate. Dihydrofolate + NAD+ <=> Folate + NADH + H+ (R02235, EC 1.5.1.3). Catalysed by dihydrofolate reductase: BKP57_21030.
Folate <=> Dihydrofolate. Dihydrofolate + NADP+ <=> Folate + NADPH + H+ (R02236, EC 1.5.1.3). Catalysed by dihydrofolate reductase: BKP57_21030.

Other genes on the map:
BKP57_00785: glycine dehydrogenase (aminomethyl-transferring) [K00282; EC 1.4.4.2]
BKP57_00780: glycine dehydrogenase (aminomethyl-transferring) [K00283; EC 1.4.4.2]
BKP57_00600: dihydrolipoyl dehydrogenase [K00382; EC 1.8.1.4]
BKP57_13075: dihydrolipoyl dehydrogenase [K00382; EC 1.8.1.4]
BKP57_19200: dihydrolipoyl dehydrogenase [K00382; EC 1.8.1.4]
BKP57_18160: glycine cleavage system protein H [K02437]

Modules complete in this genome:
C1-unit interconversion, prokaryotes (M00140)
Betaine biosynthesis, choline => betaine (M00555)
Glycine cleavage system (M00621)
